GMP biosynthesis in Thiogranum longum

Class: Purine metabolism. Proteins placed by automatic annotation (unreviewed entries).

Sub-pathway: GMP from XMP (L-Gln route)
Step 1 of 1: GMP synthase (glutamine-hydrolyzing) (EC 6.3.5.2). Genes: guaA (DFR30_0720, A0A4R1HBE3)
  XMP + L-glutamine + ATP + H2O = GMP + L-glutamate + AMP + diphosphate + 2 H(+) [RHEA:11680]
